MapMan bin: Photosynthesis > photophosphorylation > chlororespiration > NADH dehydrogenase-like (NDH) complex > subcomplex A
Species: Physcomitrium patens
Database: MapMan bin assignment (PLAZA 5.0)
Identifier: 1.1.8.1.2
Parent bin: Photosynthesis > photophosphorylation > chlororespiration > NADH dehydrogenase-like (NDH) complex
Child terms with annotated genes: Photosynthesis > photophosphorylation > chlororespiration > NADH dehydrogenase-like (NDH) complex > subcomplex A > component NdhL (1); Photosynthesis > photophosphorylation > chlororespiration > NADH dehydrogenase-like (NDH) complex > subcomplex A > component NdhM (1); Photosynthesis > photophosphorylation > chlororespiration > NADH dehydrogenase-like (NDH) complex > subcomplex A > component NdhN (2); Photosynthesis > photophosphorylation > chlororespiration > NADH dehydrogenase-like (NDH) complex > subcomplex A > component NdhO (1)

Photosynthesis > photophosphorylation > chlororespiration > NADH dehydrogenase-like (NDH) complex > subcomplex A > component NdhL (1):
LOC112276672

Photosynthesis > photophosphorylation > chlororespiration > NADH dehydrogenase-like (NDH) complex > subcomplex A > component NdhM (1):
LOC112284261

Photosynthesis > photophosphorylation > chlororespiration > NADH dehydrogenase-like (NDH) complex > subcomplex A > component NdhN (2):
- LOC112279941 (NAD(P)H-quinone oxidoreductase subunit N, chloroplastic)
- Pp3c10_12660

Photosynthesis > photophosphorylation > chlororespiration > NADH dehydrogenase-like (NDH) complex > subcomplex A > component NdhO (1):
LOC112287915
